A KEGG organism pathway
Organism: Haloterrigena alkaliphila (Prokaryotes > Archaea > Methanobacteriota > Haloterrigena)
Derived from the reference map by orthology, which does not show that the pathway is active here.

[Reactions]
  L-Selenocysteine => L-Alanine + Hydrogen selenide. L-Selenocysteine + Reduced acceptor <=> Hydrogen selenide + L-Alanine + Acceptor (R03599, EC 4.4.1.16). Catalysed by cysteine desulfurase / selenocysteine lyase: J0X25_07560, J0X25_20005.
  Hydrogen selenide => Selenophosphoric acid. ATP + Hydrogen selenide + H2O <=> AMP + Selenophosphoric acid + Orthophosphate (R03595, EC 2.7.9.3). Catalysed by selenide, water dikinase: selD (J0X25_19390).
  Se-Methyl-L-selenocysteine => Methaneselenol. Se-Methyl-L-selenocysteine + H2O <=> Pyruvate + Ammonia + Methaneselenol (R09366, EC 4.4.1.1). Catalysed by cystathionine gamma-lyase: J0X25_00885.
  Selenohomocysteine => L-Selenomethionine. Selenohomocysteine + 5-Methyltetrahydropteroyltri-L-glutamate <=> L-Selenomethionine + Tetrahydropteroyltri-L-glutamate (R09365, EC 2.1.1.14). Catalysed by 5-methyltetrahydropteroyltriglutamate--homocysteine methyltransferase: J0X25_00940, J0X25_00945.
  L-Selenomethionine => Methaneselenol. L-Selenomethionine + H2O <=> Methaneselenol + Ammonia + 2-Oxobutanoate (R04770, EC 4.4.1.1). Catalysed by cystathionine gamma-lyase: J0X25_00885.
  L-Selenomethionine => Selenomethionyl-tRNA(Met). ATP + L-Selenomethionine + tRNA(Met) <=> AMP + Diphosphate + Selenomethionyl-tRNA(Met) (R04773, EC 6.1.1.10). Catalysed by methionyl-tRNA synthetase: metG (J0X25_11190).
  Selenite => Hydrogen selenide. Hydrogen selenide + 3 NADP+ + 3 H2O <=> Selenite + 3 NADPH + 5 H+ (R03596, EC 1.8.1.9). Catalysed by thioredoxin reductase (NADPH): J0X25_00585, J0X25_03835, J0X25_11530, J0X25_14555, J0X25_19855.
  Methylselenic acid => Methaneselenol. 2 NADPH + 2 H+ + Methylselenic acid <=> 2 NADP+ + 2 H2O + Methaneselenol (R09372, EC 1.8.1.9). Catalysed by thioredoxin reductase (NADPH): J0X25_00585, J0X25_03835, J0X25_11530, J0X25_14555, J0X25_19855.

The pathway described above: Selenocompound metabolism - Haloterrigena alkaliphila
KEGG pathway hakz00450
Class: Metabolism > Metabolism of other amino acids
